Organism: Anabaenopsis circularis NIES-21. Proteins placed by automatic annotation (unreviewed entries).

Member: ferredoxin:protochlorophyllide reductase (ATP-dependent) (EC 1.3.7.7). Genes: chlB (NIES21_54420, A0A1Z4GQ14)
  chlorophyllide a + oxidized 2[4Fe-4S]-[ferredoxin] + 2 ADP + 2 phosphate = protochlorophyllide a + reduced 2[4Fe-4S]-[ferredoxin] + 2 ATP + 2 H2O [RHEA:28202]

Pathway: bacteriochlorophyll biosynthesis (porphyrin-containing compound metabolism) in Anabaenopsis circularis NIES-21.
